A KEGG organism pathway
Organism: Leptospira santarosai (Prokaryotes > Bacteria > Spirochaetota > Leptospira)
Derived from the reference map by orthology, which does not show that the pathway is active here.

[Reaction sequence 1 (genes listed for only part of it)]
1) Palmitoyl-CoA => trans-Hexadec-2-enoyl-CoA. Palmitoyl-CoA + FAD <=> trans-Hexadec-2-enoyl-CoA + FADH2 (R01279, EC 1.3.8.7). Catalysed by acyl-CoA dehydrogenase: LSS_03664, LSS_05076, LSS_06624, LSS_12072.
2) trans-Hexadec-2-enoyl-CoA <=> (S)-3-Hydroxyhexadecanoyl-CoA. Reaction R04738. No gene is listed for this step.
3) (S)-3-Hydroxyhexadecanoyl-CoA <=> 3-Oxopalmitoyl-CoA. Reaction R04737. No gene is listed for this step.
4) 3-Oxopalmitoyl-CoA <=> Tetradecanoyl-CoA + Acetyl-CoA. Tetradecanoyl-CoA + Acetyl-CoA <=> CoA + 3-Oxopalmitoyl-CoA (R03991, EC 2.3.1.16). Catalysed by acetyl-CoA acyltransferase: LSS_01562, LSS_04746.
5) Tetradecanoyl-CoA => trans-Tetradec-2-enoyl-CoA. Tetradecanoyl-CoA + FAD <=> trans-Tetradec-2-enoyl-CoA + FADH2 (R03990, EC 1.3.8.7). Catalysed by acyl-CoA dehydrogenase: LSS_03664, LSS_05076, LSS_06624, LSS_12072.
6) trans-Tetradec-2-enoyl-CoA <=> (S)-3-Hydroxytetradecanoyl-CoA. Reaction R04740. No gene is listed for this step.
7) (S)-3-Hydroxytetradecanoyl-CoA <=> 3-Oxotetradecanoyl-CoA. Reaction R04739. No gene is listed for this step.
8) 3-Oxotetradecanoyl-CoA <=> Lauroyl-CoA + Acetyl-CoA. Lauroyl-CoA + Acetyl-CoA <=> CoA + 3-Oxotetradecanoyl-CoA (R03858, EC 2.3.1.16). Catalysed by acetyl-CoA acyltransferase: LSS_01562, LSS_04746.
9) Lauroyl-CoA => 2-trans-Dodecenoyl-CoA. Lauroyl-CoA + FAD <=> 2-trans-Dodecenoyl-CoA + FADH2 (R03857, EC 1.3.8.7). Catalysed by acyl-CoA dehydrogenase: LSS_03664, LSS_05076, LSS_06624, LSS_12072.
10) 2-trans-Dodecenoyl-CoA <=> (S)-3-Hydroxydodecanoyl-CoA. Reaction R04170. No gene is listed for this step.
11) (S)-3-Hydroxydodecanoyl-CoA <=> 3-Oxododecanoyl-CoA. Reaction R04741. No gene is listed for this step.
12) 3-Oxododecanoyl-CoA <=> Decanoyl-CoA + Acetyl-CoA. Decanoyl-CoA + Acetyl-CoA <=> CoA + 3-Oxododecanoyl-CoA (R04742, EC 2.3.1.16). Catalysed by acetyl-CoA acyltransferase: LSS_01562, LSS_04746.
13) Decanoyl-CoA => trans-Dec-2-enoyl-CoA. Decanoyl-CoA + FAD <=> trans-Dec-2-enoyl-CoA + FADH2 (R04754, EC 1.3.8.7). Catalysed by acyl-CoA dehydrogenase: LSS_03664, LSS_05076, LSS_06624, LSS_12072.
14) trans-Dec-2-enoyl-CoA <=> (S)-Hydroxydecanoyl-CoA. Reaction R04744. No gene is listed for this step.
15) (S)-Hydroxydecanoyl-CoA <=> 3-Oxodecanoyl-CoA. Reaction R04743. No gene is listed for this step.
16) 3-Oxodecanoyl-CoA <=> Octanoyl-CoA + Acetyl-CoA. Octanoyl-CoA + Acetyl-CoA <=> CoA + 3-Oxodecanoyl-CoA (R03778, EC 2.3.1.16). Catalysed by acetyl-CoA acyltransferase: LSS_01562, LSS_04746.
17) Octanoyl-CoA => trans-Oct-2-enoyl-CoA. Octanoyl-CoA + FAD <=> trans-Oct-2-enoyl-CoA + FADH2 (R03777, EC 1.3.8.7). Catalysed by acyl-CoA dehydrogenase: LSS_03664, LSS_05076, LSS_06624, LSS_12072.
18) trans-Oct-2-enoyl-CoA <=> (S)-3-Hydroxyoctanoyl-CoA. Reaction R04746. No gene is listed for this step.
19) (S)-3-Hydroxyoctanoyl-CoA <=> 3-Oxooctanoyl-CoA. Reaction R04745. No gene is listed for this step.
20) 3-Oxooctanoyl-CoA <=> Hexanoyl-CoA + Acetyl-CoA. Hexanoyl-CoA + Acetyl-CoA <=> CoA + 3-Oxooctanoyl-CoA (R04747, EC 2.3.1.16). Catalysed by acetyl-CoA acyltransferase: LSS_01562, LSS_04746.
21) Hexanoyl-CoA => trans-Hex-2-enoyl-CoA. Hexanoyl-CoA + FAD <=> trans-Hex-2-enoyl-CoA + FADH2 (R04751, EC 1.3.8.7). Catalysed by acyl-CoA dehydrogenase: LSS_03664, LSS_05076, LSS_06624, LSS_12072.
22) trans-Hex-2-enoyl-CoA <=> (S)-Hydroxyhexanoyl-CoA. Reaction R04749. No gene is listed for this step.
23) (S)-Hydroxyhexanoyl-CoA <=> 3-Oxohexanoyl-CoA. Reaction R04748. No gene is listed for this step.
24) 3-Oxohexanoyl-CoA <=> Butanoyl-CoA + Acetyl-CoA. Acetyl-CoA + Butanoyl-CoA <=> CoA + 3-Oxohexanoyl-CoA (R01177, EC 2.3.1.16, 2.3.1.9). Catalysed by acetyl-CoA C-acetyltransferase: LSS_04466, LSS_06654; acetyl-CoA acyltransferase: LSS_01562, LSS_04746.
25) Butanoyl-CoA => Crotonoyl-CoA. Butanoyl-CoA + FAD <=> FADH2 + Crotonoyl-CoA (R01175, EC 1.3.8.7). Catalysed by acyl-CoA dehydrogenase: LSS_03664, LSS_05076, LSS_06624, LSS_12072.
26) Crotonoyl-CoA <=> (S)-3-Hydroxybutanoyl-CoA. Reaction R03026. No gene is listed for this step.
27) (S)-3-Hydroxybutanoyl-CoA <=> Acetoacetyl-CoA. Reaction R01975. No gene is listed for this step.
28) Acetoacetyl-CoA <=> Acetyl-CoA. 2 Acetyl-CoA <=> CoA + Acetoacetyl-CoA (R00238, EC 2.3.1.16, 2.3.1.9). Catalysed by acetyl-CoA C-acetyltransferase: LSS_04466, LSS_06654; acetyl-CoA acyltransferase: LSS_01562, LSS_04746.

[Further reactions]
  Hexadecanoic acid <=> Palmitoyl-CoA. ATP + Hexadecanoic acid + CoA <=> AMP + Palmitoyl-CoA + Diphosphate (R01280, EC 6.2.1.3). Catalysed by long-chain-fatty-acid---CoA ligase: LSS_12554, LSS_13409, LSS_17984.
  Aldehyde <=> Fatty acid. Aldehyde + NAD+ + H2O <=> Fatty acid + NADH + H+ (R00631, EC 1.2.1.3). Catalysed by aldehyde dehydrogenase (NAD+): LSS_00165.

This pathway is Fatty acid degradation - Leptospira santarosai.
KEGG pathway lst00071
Class: Metabolism > Lipid metabolism

[Modules complete in this genome]
  beta-Oxidation, acyl-CoA synthesis (M00086)
